Organism: Malus domestica
Source: MapMan bin assignment (PLAZA 5.0)

Genes assigned to this bin (2):
- MD11G1304700
- MD03G1285300

MapMan bin: External stimuli response > multi-stress > regulatory protein (TSPO)
Identifier: 26.12.1
Parent bin: External stimuli response > multi-stress
